Organism: Oryza longistaminata
Source: PlantRegMap (part 3 of 3)
Method: promoter motif matches that lie in conserved elements or pass the FunTFBS conservation filter

Targets with a motif in a conserved element, continued:
KN539631.1_FG009, KN538933.1_FG005, KN538774.1_FG016, KN539878.1_FG002, KN539536.1_FG004, KN538701.1_FG090, KN538819.1_FG045, KN539693.1_FG001, KN539456.1_FG003, KN538841.1_FG062, KN538942.1_FG017, KN538856.1_FG038, KN539143.1_FG009, KN538981.1_FG002, KN539079.1_FG004, KN539066.1_FG008, KN538926.1_FG009, KN538822.1_FG015, KN538793.1_FG007, KN539312.1_FG003, KN538792.1_FG010, KN539256.1_FG003, KN538703.1_FG092, KN540225.1_FG002, KN539040.1_FG003,
KN539487.1_FG008, KN538681.1_FG010, KN539592.1_FG004, KN539575.1_FG011, KN538834.1_FG050, KN539204.1_FG003, KN538723.1_FG020, KN538724.1_FG051, KN538690.1_FG011, KN538895.1_FG030, KN538696.1_FG044, KN539076.1_FG014, KN538749.1_FG010, KN540599.1_FG002, KN540253.1_FG003, KN539371.1_FG003, KN538731.1_FG010, KN538795.1_FG009, KN538807.1_FG040, KN538892.1_FG021, KN539994.1_FG001, KN539337.1_FG008, KN540881.1_FG005, KN538760.1_FG059, KN539707.1_FG005,
KN538689.1_FG047, KN538945.1_FG012, KN540977.1_FG003, KN538871.1_FG033, KN538772.1_FG001, KN540353.1_FG003, KN539204.1_FG006, KN538702.1_FG013, KN538733.1_FG020, KN538690.1_FG138, KN538703.1_FG005, KN538967.1_FG015, KN538771.1_FG048, KN540385.1_FG005, KN540490.1_FG003, KN539199.1_FG002, KN538812.1_FG014, KN538681.1_FG300, KN538730.1_FG002, KN541081.1_FG004, KN539396.1_FG003, KN539029.1_FG003, KN538695.1_FG008, KN540455.1_FG008, KN539100.1_FG016,
KN538956.1_FG014, KN538713.1_FG081, KN539450.1_FG006, KN538682.1_FG139, KN538689.1_FG060, KN538693.1_FG003, KN538681.1_FG098, KN540158.1_FG005, KN539894.1_FG007, KN539021.1_FG005, KN538862.1_FG014, KN539241.1_FG009, KN538751.1_FG012, KN538700.1_FG039, KN538686.1_FG100, KN540259.1_FG002, KN539603.1_FG007, KN538686.1_FG049, KN538693.1_FG081, KN539554.1_FG002, KN539641.1_FG005, KN538717.1_FG011, KN540164.1_FG001, KN538958.1_FG006, KN538974.1_FG008,
KN538695.1_FG092, KN539289.1_FG011, KN539135.1_FG005, KN539302.1_FG007, KN538974.1_FG029, KN539015.1_FG017, KN539753.1_FG003, KN538768.1_FG059, KN541160.1_FG002, KN538716.1_FG004, KN538826.1_FG019, KN539276.1_FG005, KN539016.1_FG009, KN538686.1_FG087, KN539928.1_FG009, KN540425.1_FG003, KN539431.1_FG008, KN538896.1_FG006, KN538766.1_FG046, KN538723.1_FG051, KN539075.1_FG009, KN539970.1_FG005, KN539252.1_FG007, KN540335.1_FG001, KN538692.1_FG015,
KN538730.1_FG006, KN538773.1_FG043, KN538810.1_FG025, KN538831.1_FG050, KN539710.1_FG005, KN541005.1_FG005, KN539899.1_FG007, KN538847.1_FG010, KN538692.1_FG034, KN538737.1_FG007, KN539072.1_FG002, KN539121.1_FG006, KN539294.1_FG008, KN538690.1_FG125, KN538712.1_FG055, KN539877.1_FG001, KN538890.1_FG039, KN538702.1_FG004, KN538812.1_FG011, KN538685.1_FG137, KN539635.1_FG009, KN538859.1_FG004, KN538936.1_FG006, KN540732.1_FG004, KN539074.1_FG006,
KN539915.1_FG012, KN539004.1_FG004, KN540262.1_FG001, KN538887.1_FG003, KN538684.1_FG098, KN538909.1_FG019, KN539094.1_FG003, KN538693.1_FG143, KN538994.1_FG009, KN539993.1_FG004, KN538750.1_FG005, KN538766.1_FG005, KN539042.1_FG007, KN539103.1_FG009, KN539233.1_FG006, KN539021.1_FG017, KN539149.1_FG010, KN538781.1_FG008, KN538785.1_FG047, KN538740.1_FG043, KN541746.1_FG001, KN538724.1_FG103, KN539502.1_FG004, KN538687.1_FG026, KN539022.1_FG010,
KN539470.1_FG013, KN540203.1_FG004, KN539018.1_FG010, KN538780.1_FG017, KN538735.1_FG008, KN538711.1_FG013, KN540045.1_FG005, KN538967.1_FG002, KN539175.1_FG010, KN540645.1_FG004, KN539619.1_FG003, KN538681.1_FG128, KN539719.1_FG009, KN540133.1_FG004, KN542009.1_FG003, KN538878.1_FG007, KN538873.1_FG051, KN538882.1_FG004, KN538881.1_FG013, KN539929.1_FG005, KN538902.1_FG018, KN538781.1_FG017, KN538795.1_FG003, KN538752.1_FG021, KN539041.1_FG012,
KN538723.1_FG107, KN539484.1_FG008, KN539337.1_FG015, KN538841.1_FG001, KN539030.1_FG012, KN538859.1_FG014, KN539982.1_FG007, KN539264.1_FG001, KN539221.1_FG006, KN538815.1_FG054, KN540108.1_FG002, KN539296.1_FG003, KN539477.1_FG007, KN538722.1_FG006, KN540571.1_FG004, KN539214.1_FG005, KN538919.1_FG001, KN538966.1_FG007, KN538713.1_FG005, KN538899.1_FG017, KN539893.1_FG006, KN539286.1_FG009, KN538744.1_FG009, KN538814.1_FG043, KN540342.1_FG001,
KN538965.1_FG006, KN539187.1_FG011, KN539893.1_FG008, KN538687.1_FG002, KN540193.1_FG003, KN538891.1_FG001, KN539241.1_FG014, KN538697.1_FG053, KN539359.1_FG012, KN538740.1_FG003, KN539728.1_FG002, KN538944.1_FG013, KN539351.1_FG005, KN538972.1_FG002, KN539734.1_FG002, KN540669.1_FG002, KN539011.1_FG009, KN539130.1_FG006, KN540561.1_FG004, KN538995.1_FG015, KN539085.1_FG007, KN540855.1_FG001, KN539298.1_FG001, KN539717.1_FG008, KN540137.1_FG004,
KN539974.1_FG009, KN539020.1_FG002, KN540124.1_FG005, KN539311.1_FG008, KN542641.1_FG001, KN539669.1_FG006, KN539340.1_FG005, KN539605.1_FG004, KN539291.1_FG012, KN539682.1_FG003, KN539143.1_FG017, KN539363.1_FG008, KN538722.1_FG002, KN538876.1_FG004, KN538959.1_FG027, KN538977.1_FG020, KN539044.1_FG005, KN539013.1_FG020, KN538744.1_FG012, KN539841.1_FG004, KN539064.1_FG005, KN538802.1_FG005, KN539418.1_FG004, KN539477.1_FG016, KN538856.1_FG034,
KN538980.1_FG006, KN539678.1_FG001, KN539976.1_FG009, KN539135.1_FG004, KN539106.1_FG011, KN538760.1_FG041, KN539751.1_FG006, KN538801.1_FG005, KN538717.1_FG018, KN539640.1_FG001, KN538893.1_FG030, KN539055.1_FG005, KN538691.1_FG096, KN541033.1_FG002, KN539104.1_FG012, KN538826.1_FG014, KN538835.1_FG028, KN539942.1_FG004, KN539080.1_FG001, KN538745.1_FG025, KN539150.1_FG003, KN538689.1_FG080, KN538933.1_FG014, KN539937.1_FG003, KN539506.1_FG005,
KN538979.1_FG003, KN539481.1_FG001, KN539100.1_FG002, KN539397.1_FG008, KN539855.1_FG003, KN538985.1_FG002, KN541797.1_FG002, KN538718.1_FG108, KN538971.1_FG012, KN539160.1_FG002, KN539042.1_FG011, KN539580.1_FG009, KN538932.1_FG004, KN538756.1_FG069, KN539241.1_FG016, KN540060.1_FG008, KN540522.1_FG001, KN539578.1_FG006, KN538681.1_FG025, KN538713.1_FG062, KN541918.1_FG004, KN539019.1_FG011, KN539358.1_FG001, KN538762.1_FG040, KN538689.1_FG058,
KN540208.1_FG001, KN539742.1_FG001, KN541131.1_FG003, KN539140.1_FG011, KN539611.1_FG004, KN539622.1_FG002, KN539009.1_FG007, KN542184.1_FG002, KN538699.1_FG080, KN538681.1_FG001, KN538732.1_FG049, KN540358.1_FG003, KN538981.1_FG014, KN538988.1_FG010, KN539306.1_FG006, KN538813.1_FG020, KN541211.1_FG001, KN539151.1_FG006, KN539427.1_FG001, KN540649.1_FG002, KN540714.1_FG004, KN539246.1_FG008, KN538886.1_FG016, KN539058.1_FG012, KN539051.1_FG004,
KN539559.1_FG003, KN538926.1_FG012, KN538834.1_FG007, KN539528.1_FG004, KN538860.1_FG008, KN538683.1_FG033, KN540028.1_FG004, KN539465.1_FG008, KN540070.1_FG001, KN538692.1_FG006, KN538726.1_FG012, KN538950.1_FG001, KN538687.1_FG007, KN538815.1_FG013, KN539679.1_FG001, KN538688.1_FG049, KN538947.1_FG014, KN538691.1_FG015, KN540376.1_FG006, KN538724.1_FG047, KN539626.1_FG006, KN542424.1_FG001, KN539688.1_FG006, KN538813.1_FG063, KN539506.1_FG004,
KN538862.1_FG046, KN538750.1_FG010, KN538957.1_FG012, KN538737.1_FG053, KN538930.1_FG005, KN539916.1_FG003, KN538789.1_FG007, KN538853.1_FG011, KN541122.1_FG006, KN538855.1_FG033, KN538723.1_FG065, KN539739.1_FG005, KN540496.1_FG004, KN538881.1_FG005, KN538728.1_FG026, KN539189.1_FG002, KN539849.1_FG003, KN538710.1_FG010, KN538871.1_FG009, KN538817.1_FG041, KN540802.1_FG002, KN539362.1_FG007, KN538924.1_FG016, KN538849.1_FG004, KN538715.1_FG130,
KN539664.1_FG008, KN538827.1_FG019, KN539838.1_FG003, KN538882.1_FG021, KN539196.1_FG007, KN539032.1_FG010, KN539966.1_FG001, KN538725.1_FG004, KN538868.1_FG016, KN538864.1_FG006, KN540004.1_FG006, KN540036.1_FG003, KN539998.1_FG003, KN538745.1_FG018, KN541940.1_FG002, KN543052.1_FG001, KN540221.1_FG002, KN541009.1_FG001, KN539078.1_FG001, KN540391.1_FG001, KN538701.1_FG048, KN541601.1_FG003, KN538713.1_FG023, KN541950.1_FG002, KN539267.1_FG006,
KN538728.1_FG027, KN539861.1_FG003, KN539266.1_FG002, KN538810.1_FG003, KN539465.1_FG006, KN539928.1_FG012, KN538840.1_FG003, KN538942.1_FG006, KN540452.1_FG008, KN538792.1_FG025, KN539099.1_FG004, KN539223.1_FG012, KN538945.1_FG015, KN538746.1_FG004, KN539685.1_FG004, KN538695.1_FG015, KN538721.1_FG005, KN540397.1_FG001, KN538795.1_FG032, KN539884.1_FG009, KN539864.1_FG005, KN538751.1_FG062, KN539693.1_FG003, KN540807.1_FG004, KN538837.1_FG004,
KN538966.1_FG005, KN539813.1_FG005, KN538721.1_FG104, KN538976.1_FG016, KN538902.1_FG026, KN539614.1_FG002, KN538690.1_FG013, KN538728.1_FG037, KN539152.1_FG002, KN539217.1_FG009, KN538681.1_FG016, KN538688.1_FG107, KN539422.1_FG002, KN538909.1_FG003, KN539007.1_FG008, KN539728.1_FG005, KN538852.1_FG031, KN539034.1_FG003, KN538984.1_FG002, KN539165.1_FG009, KN538691.1_FG094, KN540116.1_FG002, KN540376.1_FG004, KN538770.1_FG038, KN538783.1_FG002,
KN539552.1_FG006, KN540575.1_FG002, KN540661.1_FG001, KN539735.1_FG010, KN540274.1_FG002, KN538782.1_FG004, KN540317.1_FG002, KN538693.1_FG089, KN540810.1_FG001, KN539885.1_FG006, KN539194.1_FG007, KN538725.1_FG063, KN539122.1_FG005, KN539284.1_FG010, KN538834.1_FG009, KN541883.1_FG001, KN539531.1_FG009, KN540360.1_FG008, KN541696.1_FG002, KN539496.1_FG003, KN538742.1_FG017, KN540111.1_FG003, KN538714.1_FG012, KN538741.1_FG006, KN538708.1_FG049,
KN538716.1_FG034, KN538883.1_FG004, KN538872.1_FG036, KN539312.1_FG001, KN538736.1_FG008, KN539604.1_FG002, KN538724.1_FG011, KN539571.1_FG006, KN539216.1_FG004, KN542773.1_FG001, KN539282.1_FG002, KN538816.1_FG009, KN538898.1_FG012, KN538790.1_FG002, KN538832.1_FG031, KN539278.1_FG012, KN541687.1_FG003, KN538958.1_FG002, KN538884.1_FG013, KN538868.1_FG017, KN539561.1_FG001, KN538693.1_FG014, KN538877.1_FG010, KN539331.1_FG001, KN539950.1_FG003,
KN540670.1_FG001, KN538715.1_FG124, KN538738.1_FG010, KN538743.1_FG046, KN540368.1_FG001, KN539008.1_FG005, KN540842.1_FG002, KN539167.1_FG008, KN540345.1_FG005, KN540543.1_FG003, KN542559.1_FG001, KN539461.1_FG002, KN539080.1_FG007, KN538773.1_FG045, KN538689.1_FG019, KN539728.1_FG012, KN539061.1_FG015, KN539044.1_FG012, KN538950.1_FG014, KN539504.1_FG006, KN540014.1_FG002, KN538827.1_FG003, KN538812.1_FG016, KN539849.1_FG006, KN538739.1_FG010,
KN539185.1_FG011, KN538848.1_FG039, KN538683.1_FG144, KN538754.1_FG005, KN538719.1_FG014, KN538824.1_FG016, KN538681.1_FG004, KN538893.1_FG027, KN539795.1_FG001, KN539158.1_FG005, KN538919.1_FG019, KN538868.1_FG040, KN539337.1_FG003, KN539458.1_FG012, KN538787.1_FG010, KN542606.1_FG001, KN538684.1_FG159, KN540144.1_FG006, KN538742.1_FG009, KN539678.1_FG004, KN539473.1_FG008, KN538870.1_FG022, KN539635.1_FG006, KN538685.1_FG081, KN538681.1_FG215,
KN538777.1_FG016, KN539138.1_FG003, KN538709.1_FG051, KN541353.1_FG003, KN538785.1_FG001, KN539563.1_FG009, KN538704.1_FG040, KN538686.1_FG053, KN539087.1_FG006, KN538868.1_FG002, KN539292.1_FG008, KN540322.1_FG001, KN538787.1_FG011, KN542830.1_FG003, KN539186.1_FG007, KN538723.1_FG103, KN539753.1_FG002, KN539340.1_FG003, KN538710.1_FG002, KN539969.1_FG005, KN538713.1_FG012, KN540283.1_FG007, KN540720.1_FG004, KN538920.1_FG018, KN539265.1_FG009,
KN540511.1_FG002, KN539969.1_FG003, KN539508.1_FG002, KN539261.1_FG014, KN539826.1_FG003, KN540771.1_FG002, KN538681.1_FG070, KN538697.1_FG008, KN538922.1_FG011, KN538722.1_FG001, KN539217.1_FG001, KN538883.1_FG031, KN540380.1_FG001, KN538866.1_FG007, KN538835.1_FG021, KN538915.1_FG002, KN538682.1_FG174, KN538794.1_FG038, KN538686.1_FG181, KN538887.1_FG002, KN538803.1_FG023, KN540422.1_FG004, KN539199.1_FG005, KN539778.1_FG003, KN539287.1_FG007,
KN538808.1_FG010, KN538963.1_FG006, KN538846.1_FG003, KN542718.1_FG001, KN538726.1_FG042, KN538787.1_FG007, KN539202.1_FG007, KN538942.1_FG013, KN538914.1_FG003, KN538869.1_FG049, KN539968.1_FG007, KN540818.1_FG001, KN539884.1_FG005, KN538765.1_FG008, KN539950.1_FG007, KN538796.1_FG003, KN538686.1_FG095, KN538702.1_FG116, KN539677.1_FG011, KN539045.1_FG007, KN539344.1_FG001, KN538713.1_FG014, KN541399.1_FG003, KN539328.1_FG007, KN538939.1_FG014,
KN538757.1_FG019, KN540207.1_FG002, KN539100.1_FG019, KN538813.1_FG050, KN539845.1_FG006, KN539988.1_FG002, KN540449.1_FG007, KN540350.1_FG003, KN539762.1_FG008, KN539465.1_FG004, KN539982.1_FG002, KN538745.1_FG069, KN539848.1_FG002, KN541662.1_FG001, KN538773.1_FG005, KN538715.1_FG012, KN539372.1_FG012, KN538921.1_FG002, KN539076.1_FG010, KN539064.1_FG006, KN538716.1_FG007, KN538702.1_FG070, KN539275.1_FG005, KN540386.1_FG004, KN538802.1_FG028,
KN538814.1_FG049, KN538767.1_FG029, KN541298.1_FG003, KN539068.1_FG014, KN538733.1_FG050, KN538891.1_FG038, KN538896.1_FG002, KN538725.1_FG043, KN540193.1_FG004, KN538743.1_FG041, KN540208.1_FG005, KN538985.1_FG004, KN540484.1_FG008, KN539091.1_FG002, KN541840.1_FG004, KN538836.1_FG008, KN538693.1_FG010, KN542043.1_FG002, KN539800.1_FG001, KN539145.1_FG011, KN541553.1_FG001, KN542273.1_FG001, KN538770.1_FG027, KN538687.1_FG099, KN539311.1_FG003,
KN539982.1_FG001, KN540664.1_FG003, KN540621.1_FG001, KN540971.1_FG003, KN538697.1_FG009, KN539013.1_FG013, KN538926.1_FG003, KN539923.1_FG005, KN539988.1_FG006, KN540695.1_FG004, KN539758.1_FG002, KN541484.1_FG004, KN540168.1_FG003, KN538691.1_FG151, KN538700.1_FG035, KN538872.1_FG031, KN538980.1_FG007, KN538942.1_FG019, KN538978.1_FG011, KN538691.1_FG002, KN538910.1_FG005, KN541736.1_FG002, KN539818.1_FG001, KN538837.1_FG001, KN539161.1_FG001,
KN538797.1_FG042, KN538902.1_FG022, KN538913.1_FG004, KN538953.1_FG009, KN538804.1_FG007, KN539039.1_FG004, KN539005.1_FG014, KN541928.1_FG002, KN539814.1_FG001, KN539168.1_FG005, KN538838.1_FG002, KN538862.1_FG040, KN538783.1_FG042, KN538755.1_FG034, KN538687.1_FG053, KN538881.1_FG041, KN541048.1_FG002, KN542222.1_FG001, KN540298.1_FG007, KN539024.1_FG001, KN539006.1_FG008, KN538748.1_FG009, KN540915.1_FG002, KN538794.1_FG009, KN539893.1_FG004,
KN541913.1_FG002, KN538834.1_FG048, KN539708.1_FG005, KN539090.1_FG005, KN538864.1_FG033, KN538924.1_FG019, KN540270.1_FG003, KN539073.1_FG014, KN538841.1_FG015, KN538695.1_FG098, KN538713.1_FG056, KN539704.1_FG012, KN540504.1_FG006, KN540516.1_FG006, KN538761.1_FG011, KN538813.1_FG006, KN538688.1_FG172, KN539403.1_FG013, KN538722.1_FG013, KN539633.1_FG008, KN539963.1_FG005, KN539030.1_FG008, KN538885.1_FG052, KN539483.1_FG012, KN539176.1_FG014,
KN541005.1_FG004, KN538721.1_FG001, KN538684.1_FG158, KN538711.1_FG091, KN538683.1_FG163, KN540470.1_FG003, KN539431.1_FG005, KN539022.1_FG001, KN538688.1_FG146, KN538737.1_FG015, KN543081.1_FG001, KN539291.1_FG016, KN539288.1_FG013, KN538826.1_FG061, KN540146.1_FG010, KN539784.1_FG004, KN539379.1_FG003, KN539792.1_FG005, KN538815.1_FG042, KN538799.1_FG038, KN539413.1_FG004, KN540063.1_FG006, KN538719.1_FG077, KN539048.1_FG002, KN539759.1_FG007,
KN539546.1_FG002, KN538854.1_FG021, KN539273.1_FG001, KN539567.1_FG006, KN539291.1_FG003, KN541542.1_FG004, KN538699.1_FG042, KN539094.1_FG011, KN538692.1_FG069, KN540708.1_FG007, KN538755.1_FG023, KN538843.1_FG032, KN538807.1_FG048, KN541848.1_FG001, KN538743.1_FG009, KN538682.1_FG204, KN539849.1_FG005, KN538795.1_FG002, KN538899.1_FG010, KN539778.1_FG002, KN540822.1_FG003, KN539994.1_FG002, KN538701.1_FG055, KN539692.1_FG008, KN541392.1_FG001,
KN539678.1_FG009, KN538854.1_FG030, KN539548.1_FG008, KN541148.1_FG001, KN538681.1_FG055, KN539442.1_FG009, KN539294.1_FG001, KN539572.1_FG006, KN538924.1_FG009, KN538901.1_FG022, KN539041.1_FG004, KN538717.1_FG075, KN539223.1_FG013, KN538711.1_FG042, KN540256.1_FG003, KN541760.1_FG002, KN538693.1_FG060, KN539452.1_FG005, KN538841.1_FG014, KN539146.1_FG001, KN538693.1_FG012, KN538924.1_FG017, KN539692.1_FG003, KN538681.1_FG165, KN539324.1_FG003,
KN538728.1_FG042, KN539816.1_FG005, KN538696.1_FG116, KN538734.1_FG007, KN539713.1_FG003, KN538700.1_FG089, KN539520.1_FG007, KN539945.1_FG001, KN540601.1_FG003, KN539393.1_FG004, KN538754.1_FG029, KN542202.1_FG001, KN541360.1_FG001, KN541532.1_FG003, KN540315.1_FG001, KN539360.1_FG011, KN538850.1_FG027, KN540788.1_FG004, KN539449.1_FG004, KN538912.1_FG016, KN539625.1_FG005, KN538988.1_FG014, KN541271.1_FG001, KN539271.1_FG005, KN539598.1_FG003,
KN539023.1_FG011, KN538697.1_FG076, KN539158.1_FG007, KN538682.1_FG270, KN540425.1_FG004, KN540251.1_FG004, KN538887.1_FG008, KN539810.1_FG002, KN538894.1_FG059, KN539704.1_FG005, KN539865.1_FG007, KN540194.1_FG005, KN538795.1_FG034, KN540012.1_FG002, KN539179.1_FG005, KN540427.1_FG003, KN538722.1_FG032, KN538780.1_FG021, KN538773.1_FG035, KN540382.1_FG004, KN538711.1_FG059, KN538682.1_FG144, KN538738.1_FG023, KN538733.1_FG058, KN538753.1_FG054,
KN538749.1_FG046, KN540182.1_FG004, KN538922.1_FG022, KN538799.1_FG004, KN539484.1_FG002, KN539318.1_FG007, KN539193.1_FG004, KN539575.1_FG005, KN542044.1_FG002, KN540930.1_FG001, KN538722.1_FG028, KN541169.1_FG002, KN539289.1_FG009, KN539545.1_FG014, KN538724.1_FG048, KN539330.1_FG003, KN538753.1_FG045, KN539681.1_FG012, KN539346.1_FG005, KN540277.1_FG005, KN539192.1_FG010, KN538709.1_FG004, KN539110.1_FG005, KN540575.1_FG001, KN538736.1_FG002,
KN542723.1_FG001, KN539702.1_FG009, KN539289.1_FG002, KN539600.1_FG004, KN538681.1_FG008, KN538723.1_FG016, KN538718.1_FG023, KN538881.1_FG006, KN538710.1_FG060, KN539313.1_FG003, KN539227.1_FG006, KN539657.1_FG003, KN538923.1_FG007, KN540477.1_FG004, KN538695.1_FG091, KN539858.1_FG005, KN538963.1_FG010, KN538719.1_FG010, KN539827.1_FG012, KN538681.1_FG302, KN538690.1_FG073, KN539049.1_FG008, KN538892.1_FG022, KN539098.1_FG012, KN540924.1_FG003,
KN540344.1_FG004, KN538688.1_FG191, KN539116.1_FG014, KN539337.1_FG006, KN539498.1_FG007, KN538713.1_FG101, KN538878.1_FG008, KN540693.1_FG001, KN541442.1_FG002, KN540984.1_FG001, KN539198.1_FG004, KN538969.1_FG008, KN539775.1_FG003, KN539042.1_FG012, KN538764.1_FG001, KN541432.1_FG003, KN538800.1_FG033, KN539928.1_FG003, KN538834.1_FG004, KN540229.1_FG003, KN538701.1_FG089, KN538866.1_FG005, KN540328.1_FG002, KN541817.1_FG001, KN539719.1_FG003,
KN538946.1_FG009, KN540179.1_FG003, KN538883.1_FG035, KN538689.1_FG009, KN538720.1_FG049, KN539877.1_FG003, KN538848.1_FG002, KN540597.1_FG004, KN538848.1_FG015, KN539758.1_FG005, KN538791.1_FG017, KN539387.1_FG012, KN538942.1_FG014, KN539341.1_FG004, KN539737.1_FG007, KN539100.1_FG015, KN538793.1_FG009, KN540250.1_FG002, KN540702.1_FG004, KN538926.1_FG013, KN539062.1_FG002, KN539121.1_FG009, KN539052.1_FG003, KN539830.1_FG004, KN540386.1_FG002,
KN538696.1_FG008, KN540031.1_FG003, KN539018.1_FG008, KN538692.1_FG064, KN540619.1_FG006, KN538688.1_FG002, KN538733.1_FG018, KN538712.1_FG071, KN538734.1_FG030, KN539607.1_FG008, KN538910.1_FG007, KN538776.1_FG005, KN538719.1_FG038, KN539586.1_FG009, KN539184.1_FG006, KN539320.1_FG009, KN538752.1_FG010, KN539127.1_FG003, KN538862.1_FG042, KN538688.1_FG050, KN538802.1_FG009, KN539052.1_FG006, KN538794.1_FG045, KN538816.1_FG042, KN538870.1_FG008,
KN538991.1_FG002, KN539135.1_FG007, KN539358.1_FG002, KN539014.1_FG001, KN538775.1_FG045, KN539830.1_FG003, KN539414.1_FG002, KN538718.1_FG113, KN539563.1_FG002, KN540932.1_FG004, KN538955.1_FG014, KN538928.1_FG020, KN540500.1_FG001, KN539149.1_FG005, KN541883.1_FG003, KN539842.1_FG008, KN543199.1_FG002, KN538702.1_FG064, KN539557.1_FG009, KN538707.1_FG031, KN538743.1_FG051, KN539277.1_FG016, KN539637.1_FG005, KN538902.1_FG021, KN539315.1_FG006,
KN539295.1_FG006, KN539001.1_FG009, KN538737.1_FG050, KN541552.1_FG001, KN540158.1_FG006, KN538927.1_FG003, KN538774.1_FG007, KN538708.1_FG009, KN539824.1_FG001, KN538693.1_FG090, KN539061.1_FG014, KN539010.1_FG011, KN539046.1_FG002, KN540074.1_FG004, KN538702.1_FG010, KN538885.1_FG008, KN538710.1_FG014, KN539091.1_FG017, KN540194.1_FG001, KN539007.1_FG010, KN538968.1_FG006, KN539122.1_FG011, KN539356.1_FG008, KN538969.1_FG006, KN538977.1_FG005,
KN539258.1_FG010, KN539359.1_FG008, KN539063.1_FG011, KN538681.1_FG166, KN540464.1_FG002, KN538764.1_FG033, KN538979.1_FG013, KN538869.1_FG008, KN538737.1_FG017, KN539694.1_FG009, KN538681.1_FG223, KN538940.1_FG005, KN541148.1_FG002, KN539961.1_FG002, KN539374.1_FG011, KN538799.1_FG002, KN538797.1_FG008, KN539727.1_FG003, KN539281.1_FG008, KN539014.1_FG010, KN540900.1_FG001, KN539188.1_FG015, KN539314.1_FG008, KN539337.1_FG013, KN539217.1_FG002,
KN541871.1_FG001, KN539015.1_FG009, KN538758.1_FG049, KN539390.1_FG014, KN538791.1_FG015, KN538767.1_FG009, KN539090.1_FG011, KN538773.1_FG033, KN542648.1_FG002, KN539025.1_FG006, KN539731.1_FG001, KN538700.1_FG045, KN538729.1_FG001, KN541654.1_FG003, KN538842.1_FG003, KN538684.1_FG193, KN538683.1_FG043, KN539840.1_FG003, KN538811.1_FG033, KN540619.1_FG001, KN538681.1_FG060, KN538719.1_FG044, KN538812.1_FG001, KN539288.1_FG005, KN538920.1_FG022,
KN538699.1_FG005, KN539095.1_FG005, KN538688.1_FG040, KN539600.1_FG001, KN538797.1_FG017, KN539387.1_FG006, KN539091.1_FG003, KN538753.1_FG001, KN539728.1_FG001, KN539116.1_FG012, KN538838.1_FG009, KN538688.1_FG116, KN538684.1_FG211, KN541560.1_FG001, KN538773.1_FG014, KN538784.1_FG005, KN538770.1_FG047, KN540057.1_FG005, KN540776.1_FG004, KN538705.1_FG011, KN538923.1_FG012, KN540233.1_FG008, KN539763.1_FG006, KN538695.1_FG046, KN539015.1_FG002,
KN541634.1_FG003, KN540065.1_FG001, KN538777.1_FG060, KN539832.1_FG007, KN538699.1_FG046, KN538735.1_FG061, KN539464.1_FG003, KN540458.1_FG007, KN538749.1_FG013, KN538681.1_FG257, KN540132.1_FG004, KN538681.1_FG104, KN539287.1_FG005, KN540766.1_FG003, KN538681.1_FG132, KN538754.1_FG027, KN539462.1_FG003

Regulon: KN539827.1_FG005 targets
